Sulfur metabolism in Schizophyllum commune (strain H4-8 / FGSC 9210)
Subsystem of Path2Models BMID000000140610, a genome-scale metabolic model of Schizophyllum commune (strain H4-8 / FGSC 9210). It holds 12 reactions and 11 genes.
The model assigns no subsystems; reactions are grouped by the KEGG pathway of their KEGG reaction, so a group may be only a fragment of its pathway. Arrows are two-way because the pipeline did not curate directions.

reaction | equation | compartment | EC | gene rule | PMID
O3-acetyl-L-serine:hydrogen-sulfide 2-amino-2-carboxyethyltransferase | acetate + L-cysteine zwitterion ⇌ O-acetyl-L-serine zwitterion + hydrogen sulfide | intracellular | 2.5.1.47, 2.5.1.49, 2.5.1.65, 4.2.99.8 | SCHCODRAFT_02738874 or SCHCODRAFT_02632888 | -
O4-succinyl-L-homoserine:hydrogen sulfide S-(3-amino-3-carboxypropyl)transferase | O-succinyl-L-homoserinate(1-) + hydrogen sulfide ⇌ homocysteine zwitterion + succinate(2-) | intracellular | 2.5.1.-, 2.5.1.48, 4.2.99.9 | SCHCODRAFT_02590818 | -
hydrogen-sulfide:NADP+ oxidoreductase | 3 H2O + 3 NADP(+) + hydrogen sulfide ⇌ 3 H(+) + 3 NADPH + HSO(3)(-) | intracellular | 1.8.1.2, 1.8.2.2 | SCHCODRAFT_02499521 or SCHCODRAFT_02618108 | -
adenosine 3',5'-bisphosphate,sulfite:oxidized-thioredoxin oxidoreductase (3'-phosphoadenosine-5'-phosphosulfate -forming) | H(+) + thioredoxin disulfide + adenosine 3',5'-bisphosphate + HSO(3)(-) ⇌ thioredoxin + 3'-phosphoadenosine-5'-phosphosulfate | intracellular | 1.8.4.8 | SCHCODRAFT_02622365 | -
ATP:adenylylsulfate 3'-phosphotransferase | H(+) + 3'-phosphoadenosine-5'-phosphosulfate + ADP ⇌ adenosine 5'-phosphosulfate + ATP | intracellular | 2.7.1.25 | SCHCODRAFT_02632832 or SCHCODRAFT_02723410 or SCHCODRAFT_02669086 | -
ATP:sulfate adenylyltransferase | H(+) + ATP + sulfate ⇌ diphosphate(3-) + adenosine 5'-phosphosulfate | intracellular | 2.7.7.4 | SCHCODRAFT_02632420 | -
3'-Phospho-5'-adenylyl sulfate 3'-phosphohydrolase | H2O + 3'-phosphoadenosine-5'-phosphosulfate ⇌ adenosine 5'-phosphosulfate + phosphate | intracellular | 3.1.3.7 | SCHCODRAFT_02723410 or SCHCODRAFT_02669086 or SCHCODRAFT_02632832 | -
ADP:sulfate adenylyltransferase | H(+) + sulfate + ADP ⇌ adenosine 5'-phosphosulfate + phosphate | intracellular | 2.7.7.5 | SCHCODRAFT_02632420 | -
Adenylylsulfate sulfohydrolase | H2O + adenosine 5'-phosphosulfate ⇌ 2 H(+) + AMP + sulfate | intracellular | 3.6.2.1 | SCHCODRAFT_02632420 | -
Sulfite:oxygen oxidoreductase | H2O + dioxygen + HSO(3)(-) ⇌ H(+) + hydrogen peroxide + sulfate | intracellular | 1.8.3.1 | SCHCODRAFT_02625730 | -
Hydrogen-sulfide:ferredoxin oxidoreductase | 8 H(+) + 3 reduced ferredoxin + HSO(3)(-) ⇌ 3 oxidized ferredoxin + 3 H2O + hydrogen sulfide | intracellular | 1.8.7.1 | SCHCODRAFT_02499521 or SCHCODRAFT_02618108 | -
hydrogen-sulfide:acceptor oxidoreductase | 3 H2O + hydrogen sulfide + an oxidized electron acceptor ⇌ 6 H(+) + AH2 + HSO(3)(-) | intracellular | 1.8.99.1 | SCHCODRAFT_02499521 or SCHCODRAFT_02618108 | -